EMBL GEMs Arcanobacterium phocae DSM 10002: Inorganic Ion Transport and Metabolism
Organism: Arcanobacterium phocae DSM 10002
25 reactions and 12 genes.
The model file names no subsystems; reactions are grouped by the subsystem or pathway that their identifiers have in BiGG, VMH, KEGG or MetaCyc, so a group may be only a fragment of its pathway.

1. Chloride transport out via proton antiport (2:1) (periplasm)
   H+ [cytosol] + 2 Chloride [periplasm] → 2 Chloride [cytosol] + H+ [periplasm]
   Genes: BLT51_RS05940 [WP_091282629_1]

2. Fe-enterobactin transport via ABC system (periplasm), EC 3.6.3.34
   ATP [cytosol] + H2O [cytosol] + Fe-enterobactin [periplasm] → ADP [cytosol] + Fe-enterobactin [cytosol] + H+ [cytosol] + Phosphate [cytosol]

3. Fe-enterobactin reduction (Fe(III)-unloading)
   2 Fe-enterobactin + Reduced FMN → 2 Enterochelin + 2 Fe2+ + FMN + 2 H+  (cytosol)

4. Iron (Fe+2) transport out via proton antiport (periplasm)
   Fe2+ [cytosol] + H+ [periplasm] → H+ [cytosol] + Fe2+ [periplasm]
   Genes: BLT51_RS08340 [WP_091282159_1]

5. Iron (II) transport via ABC system (periplasm)
   ATP [cytosol] + H2O [cytosol] + Fe2+ [periplasm] → ADP [cytosol] + Fe2+ [cytosol] + H+ [cytosol] + Phosphate [cytosol]
   Genes: WP_091282539.1

6. Ferroxidase, EC 1.16.3.1
   4 Fe2+ + 4 H+ + O2 → 4 Fe3+ + 2 H2O  (periplasm)

7. Enterochelin transport (secretion periplasm)
   Enterochelin [periplasm] + H+ [periplasm] → H+ [cytosol] + Enterochelin [extracellular space]
   Genes: pstS [WP_091280627_1]

8. Potassium transport in via proton symport (periplasm)
   H+ [periplasm] + Potassium [periplasm] → H+ [cytosol] + Potassium [cytosol]
   Genes: BLT51_RS07345 [WP_091281688_1]

9. Magnesium (Mg+2) transport in/out via proton antiport (periplasm)
   2 H+ [cytosol] + Magnesium [periplasm] ⇌ Magnesium [cytosol] + 2 H+ [periplasm]

10. Magnesium (Mg+2) ABC transporter (ubtake, periplasm), EC 3.6.3.2
   ATP [cytosol] + H2O [cytosol] + Magnesium [periplasm] → ADP [cytosol] + H+ [cytosol] + Magnesium [cytosol] + Phosphate [cytosol]
   Genes: BLT51_RS02910 [WP_091279712_1] or BLT51_RS05180 [WP_091280682_1]

11. Sodium proton antiporter (H:NA is 2) (periplasm)
   Sodium [cytosol] + 2 H+ [periplasm] → 2 H+ [cytosol] + Sodium [periplasm]
   Genes: nhaA [WP_091282395_1]

12. Ammonia reversible transport (periplasm)
   Ammonium [periplasm] ⇌ Ammonium [cytosol]
   Genes: none (spontaneous)

13. O2 transport via diffusion (periplasm)
   O2 [periplasm] ⇌ O2 [cytosol]
   Genes: none (spontaneous)

14. Phosphate reversible transport via symport (periplasm)
   H+ [periplasm] + Phosphate [periplasm] ⇌ H+ [cytosol] + Phosphate [cytosol]
   Genes: BLT51_RS01070 [WP_091278853_1]

15. Salmochelin S4 Fe III transport via ABC system periplasm
   ATP [cytosol] + H2O [cytosol] + Salmochelin-S4-Fe-III [periplasm] → ADP [cytosol] + H+ [cytosol] + Phosphate [cytosol] + Salmochelin-S4-Fe-III [cytosol]

16. Salmochelin S4 Fe III reduction Fe III unloading
   Reduced FMN + 2 Salmochelin-S4-Fe-III → 2 Fe2+ + FMN + 2 H+ + 2 Salmochelin-S4  (cytosol)

17. Salmochelin S4 transport secretion periplasm
   H+ [periplasm] + Salmochelin-S4 [periplasm] → H+ [cytosol] + Salmochelin-S4 [extracellular space]

18. Cobalt (Co+2) transport out via proton antiport (periplasm)
   Co2+ [cytosol] + H+ [periplasm] → H+ [cytosol] + Co2+ [periplasm]
   Genes: BLT51_RS08340 [WP_091282159_1]

19. Cobalt transport in via permease (no H+)
   Co2+ [periplasm] → Co2+ [cytosol]

20. Manganese (Mn+2) transport out via proton antiport (periplasm)
   Mn2+ [cytosol] + H+ [periplasm] → H+ [cytosol] + Mn2+ [periplasm]
   Genes: BLT51_RS08340 [WP_091282159_1]

21. Manganese Mn2 transport via ABC system periplasm, EC 3.6.3.35
   ATP [cytosol] + H2O [cytosol] + Mn2+ [periplasm] → ADP [cytosol] + H+ [cytosol] + Mn2+ [cytosol] + Phosphate [cytosol]
   Genes: BLT51_RS07775 [WP_091281887_1] and ettA [WP_091282344_1] and WP_091282728.1

22. Nickle (Ni+2) transport out via proton antiport (periplasm)
   Nickel [cytosol] + H+ [periplasm] → H+ [cytosol] + Nickel [periplasm]
   Genes: BLT51_RS08340 [WP_091282159_1]

23. Nickel (+2) transport in via permease (no H+)
   Nickel [periplasm] → Nickel [cytosol]

24. Zinc (Zn+2) transport out via proton antiport (periplasm)
   Zinc [cytosol] + H+ [periplasm] → H+ [cytosol] + Zinc [periplasm]
   Genes: BLT51_RS08340 [WP_091282159_1]

25. Zinc (Zn+2) transport via ABC system (periplasm), EC 3.6.3.5
   ATP [cytosol] + H2O [cytosol] + Zinc [periplasm] → ADP [cytosol] + H+ [cytosol] + Phosphate [cytosol] + Zinc [cytosol]
   Genes: BLT51_RS07775 [WP_091281887_1] and ettA [WP_091282344_1] and WP_091282728.1

Genes: BLT51_RS05940, BLT51_RS08340, WP_091282539.1, pstS, BLT51_RS07345, BLT51_RS02910, BLT51_RS05180, BLT51_RS07775, ettA, WP_091282728.1, nhaA, BLT51_RS01070